Enterococcus sp. DIV0840

Carbohydrate-active enzymes of this genome, by CAZy family (locus or protein name [GenBank protein]).
Taxonomy ID: 2775001
Lineage: cellular organisms; Bacteria; Bacillati; Bacillota; Bacilli; Lactobacillales; Enterococcaceae; Enterococcus; unclassified Enterococcus
Glycoside Hydrolases (GH) in 76 proteins; GlycosylTransferases (GT) in 29 proteins; Carbohydrate Esterases (CE) in 3 proteins; Auxiliary Activitys (AA) in 2 proteins; Carbohydrate-Binding Modules (CBM) in 14 proteins

GH1 (17): IGL98_003277 [XUB22605.1]; IGL98_000136 [XUB19523.1]; IGL98_000637 [XUB20024.1]; IGL98_001410 [XUB20790.1]; IGL98_000691 [XUB20078.1]; IGL98_000556 [XUB19943.1]; IGL98_002509 [XUB21869.1]; IGL98_001313 [XUB20694.1]; IGL98_002984 [XUB22340.1]; IGL98_000574 [XUB19961.1]; IGL98_002678 [XUB22035.1]; IGL98_000720 [XUB20107.1]; IGL98_001036 [XUB20417.1]; IGL98_002936 [XUB22292.1]; IGL98_000411 [XUB19798.1]; IGL98_001601 [XUB20964.1]; IGL98_000699 [XUB20086.1]
GH3 (3): IGL98_001680 [XUB21043.1]; IGL98_000624 [XUB20011.1]; IGL98_001436 [XUB20816.1]
GH4 (3): IGL98_001959 [XUB21322.1]; IGL98_002183 [XUB21545.1]; IGL98_002758 [XUB22114.1]
GH13 (6): IGL98_003249 [XUB22577.1]; IGL98_002440 [XUB21800.1]; IGL98_002086 [XUB21449.1]; IGL98_003248 (fragment) [XUB22576.1]; IGL98_001088 [XUB20469.1]; IGL98_003176 [XUB22504.1]
GH18 (2): IGL98_003168 [XUB22496.1]; IGL98_000757 [XUB20144.1]
GH18+CBM5 (1): IGL98_000571 [XUB19958.1]
GH20 (1): IGL98_000454 [XUB19841.1]
GH23 (3): IGL98_000487 [XUB19874.1]; IGL98_001892 [XUB21255.1]; IGL98_001245 [XUB20626.1]
GH25 (1): IGL98_002639 [XUB21997.1]
GH25+CBM12 (1): IGL98_003481 [XUB22798.1]
GH32 (3): IGL98_002438 [XUB21798.1]; IGL98_003178 [XUB22506.1]; IGL98_000395 [XUB19782.1]
GH35 (1): IGL98_000318 [XUB19705.1]
GH36 (1): IGL98_003175 [XUB22503.1]
GH38 (5): IGL98_001407 [XUB20787.1]; IGL98_003134 (fragment) [XUB22462.1]; IGL98_001468 [XUB20848.1]; IGL98_000452 [XUB19839.1]; IGL98_003132 (fragment) [XUB22460.1]
GH39 (1): IGL98_000138 [XUB19525.1]
GH65 (3): IGL98_003236 [XUB22564.1]; IGL98_000701 [XUB20088.1]; IGL98_000150 [XUB19537.1]
GH73 (7): IGL98_001123 [XUB20504.1]; IGL98_000492 [XUB19879.1]; IGL98_001430 [XUB20810.1]; IGL98_001262 [XUB20643.1]; IGL98_001533 [XUB20913.1]; IGL98_001918 [XUB21281.1]; IGL98_000667 [XUB20054.1]
GH73+CBM50 (1): IGL98_001814 [XUB21177.1]
GH73+CBM50+CBM50 (1): IGL98_000562 [XUB19949.1]
GH73+CBM50+CBM50+CBM50+CBM50+CBM50 (1): IGL98_002945 [XUB22301.1]
GH92 (1): IGL98_000449 [XUB19836.1]
GH94 (1): IGL98_001681 [XUB21044.1]
GH101 (1): IGL98_000325 [XUB19712.1]
GH125 (2): IGL98_000451 [XUB19838.1]; IGL98_001471 [XUB20851.1]
GH170 (4): IGL98_002901 [XUB22257.1]; IGL98_002379 [XUB21739.1]; IGL98_001763 [XUB21126.1]; IGL98_002045 [XUB21408.1]
GHnc (2): IGL98_001120 [XUB20501.1]; IGL98_000650 [XUB20037.1]
GT1 (2): IGL98_000787 (fragment) [XUB20174.1]; IGL98_000788 (fragment) [XUB20175.1]
GT2 (12): IGL98_002650 [XUB22008.1]; IGL98_000826 [XUB20213.1]; IGL98_002658 [XUB22016.1]; IGL98_000764 [XUB20151.1]; IGL98_002635 [XUB21993.1]; IGL98_000811 [XUB20198.1]; IGL98_002640 [XUB21998.1]; IGL98_002656 [XUB22014.1]; IGL98_003402 [XUB22730.1]; IGL98_001487 [XUB20867.1]; IGL98_002871 [XUB22227.1]; IGL98_002645 [XUB22003.1]
GT2+GT2 (1): IGL98_002644 [XUB22002.1]
GT4 (3): IGL98_000822 [XUB20209.1]; IGL98_000857 [XUB20238.1]; IGL98_000856 [XUB20237.1]
GT5 (1): IGL98_002226 [XUB21588.1]
GT28 (1): IGL98_002723 [XUB22080.1]
GT51 (3): IGL98_003167 [XUB22495.1]; IGL98_002314 [XUB21676.1]; IGL98_001652 [XUB21015.1]
GT119 (4): IGL98_002124 [XUB21486.1]; IGL98_002125 [XUB21487.1]; IGL98_002066 [XUB21429.1]; IGL98_001347 [XUB20727.1]
GTnc (2): IGL98_000824 [XUB20211.1]; IGL98_002657 [XUB22015.1]
CE4 (1): IGL98_003437 [XUB22754.1]
CE9 (2): IGL98_000146 [XUB19533.1]; IGL98_002082 [XUB21445.1]
AA10 (1): IGL98_000758 [XUB20145.1]
AA10+CBM5 (1): IGL98_003251 [XUB22579.1]
CBM13+CBM13+CBM13 (1): IGL98_001011 [XUB20392.1]
CBM32+GH85 (1): IGL98_000455 [XUB19842.1]
CBM34+GH13 (1): IGL98_003247 [XUB22575.1]
CBM48+GH13 (1): IGL98_002229 [XUB21591.1]
CBM50 (4): IGL98_000564 [XUB19951.1]; IGL98_002886 [XUB22242.1]; IGL98_000636 [XUB20023.1]; IGL98_001776 [XUB21139.1]